A KEGG organism pathway
Organism: Anatilimnocola aggregata (Prokaryotes > Bacteria > Planctomycetota > Anatilimnocola)
Genes are placed on KEGG's reference pathway by orthology. The organism may not use every step.

Genes
* mfd (ETAA8_32670): Transcription-repair-coupling factor [K03723; EC 5.6.2.4]
* uvrA_1 (ETAA8_07450): UvrABC system protein A [K03701]
* uvrA_2 (ETAA8_29830): UvrABC system protein A [K03701]
* uvrA_3 (ETAA8_60110): UvrABC system protein A [K03701]
* uvrB (ETAA8_31150): UvrABC system protein B [K03702]
* uvrC (ETAA8_62300): UvrABC system protein C [K03703]
* pcrA_1 (ETAA8_35260): ATP-dependent DNA helicase PcrA [K03657; EC 5.6.2.4]
* ETAA8_39880: DNA-dependent helicase II [K03657; EC 5.6.2.4]
* pcrA_2 (ETAA8_54780): ATP-dependent DNA helicase PcrA [K03657; EC 5.6.2.4]
* polA_1 (ETAA8_15240): DNA polymerase I [K02335; EC 2.7.7.7]
* ligA (ETAA8_51980): DNA ligase [K01972; EC 6.5.1.2]

The pathway described above: Nucleotide excision repair - Anatilimnocola aggregata
KEGG pathway aagg03420
Class: Genetic Information Processing > Replication and repair
